Organism: Polioptila caerulea. Proteins placed by automatic annotation (unreviewed entries).

Other members. Genes: Urm1 (POLCAE_R13481, A0A7K5DWD9), Elp6 (POLCAE_R10198, A0A7K5EG61), Elp2 (POLCAE_R10789, A0A7K5EMF5), Elp4 (POLCAE_R11611, A0A7K5EW72)

Pathway: 5-methoxycarbonylmethyl-2-thiouridine-tRNA biosynthesis (trna modification) in Polioptila caerulea.
